Regulon: LOC106331712 targets
Species: Brassica oleracea
Database: PlantRegMap
Product: probable WRKY transcription factor 25
Method: promoter motif matches that lie in conserved elements or pass the FunTFBS conservation filter

Targets with a functional binding site (FunTFBS) (57):
LOC106292475 LOC106292740 LOC106293444 LOC106295619 LOC106296217 LOC106296824 LOC106298871 LOC106301760 LOC106302498 LOC106302957 LOC106303268 LOC106304244 LOC106305278 LOC106307614 LOC106307920 LOC106308756 LOC106309372 LOC106309450 LOC106309455 LOC106310671 LOC106310928 LOC106311188 LOC106312713 LOC106312790 LOC106313392
LOC106313849 LOC106314315 LOC106314600 LOC106315470 LOC106316982 LOC106317487 LOC106319321 LOC106322640 LOC106323150 LOC106323976 LOC106325914 LOC106326299 LOC106327188 LOC106328729 LOC106329491 LOC106332148 LOC106332233 LOC106332699 LOC106333061 LOC106335210 LOC106335742 LOC106336211 LOC106336539 LOC106336844 LOC106337564
LOC106339226 LOC106339986 LOC106340231 LOC106342859 LOC106342986 LOC106343575 LOC106344821

Targets with a motif in a conserved element (273):
LOC106340738, LOC106313391, LOC106338995, LOC106334846, LOC106305637, LOC106294090, LOC106338564, LOC106340878, LOC106297117, LOC106327487, atp1, LOC106339105, LOC106332415, TRNAF-GAA, LOC106343485, LOC106329470, LOC106326759, LOC106311606, LOC106309011, LOC106306414, LOC106316269, LOC106321038, LOC106327440, LOC106341215, LOC106333976,
LOC106306687, LOC106299165, LOC106312406, LOC106332578, LOC106336302, LOC106305709, LOC106343717, LOC106299034, LOC106335389, LOC106329468, LOC106323498, LOC106340950, LOC106333022, LOC106337195, LOC106313487, LOC106331935, LOC106331432, LOC106307471, LOC106326112, LOC106326268, LOC106343664, LOC106313469, LOC106339861, LOC106341679, LOC106294075,
LOC106344279, LOC106325407, LOC106318267, LOC106301111, LOC106319406, LOC106332177, LOC106307878, LOC106298521, LOC106315366, LOC106316387, LOC106298826, LOC106309968, LOC106312596, LOC106317467, LOC106326454, LOC106334261, LOC106304485, LOC106312302, LOC106334544, LOC106310241, LOC106331114, LOC106341521, cob, LOC106333761, LOC106318771,
LOC106315731, LOC106322878, LOC106328866, LOC106334083, LOC106325466, LOC106293774, LOC106296367, LOC106341422, LOC106329855, LOC106306174, LOC106302530, LOC106307043, LOC106329404, LOC106298400, LOC106301599, TRNAP-UGG, LOC106300810, LOC106325435, LOC106324256, LOC106331519, LOC106326356, LOC106334101, LOC106338014, LOC106294918, LOC106343023,
LOC106310477, LOC106339220, LOC106294083, LOC106304192, LOC106306668, LOC106317908, LOC106325174, LOC106337273, LOC106327090, LOC106341911, LOC106307203, LOC106298654, LOC106333174, LOC106343709, LOC106330044, LOC106330117, LOC106329261, LOC106328641, LOC106300963, LOC106343299, LOC106319759, LOC106343957, LOC106344119, LOC106320914, LOC106328291,
LOC106343286, LOC106341800, LOC106335808, LOC106303832, LOC106335562, LOC106295211, LOC106337003, LOC106310585, LOC106304721, LOC106301283, LOC106304968, LOC106340924, LOC106325568, LOC106318460, LOC106317320, LOC106316671, LOC106341487, TRNAA-AGC, LOC106306504, LOC106326360, LOC106312222, LOC106301116, LOC106292336, LOC106344126, LOC106339058,
LOC106306191, LOC106318924, LOC106318184, LOC106333779, LOC106334863, LOC106318283, LOC106312362, LOC106323055, LOC106307005, LOC106325542, LOC106308178, LOC106333544, LOC106309192, LOC106300631, LOC106344472, LOC106335537, LOC106343017, LOC106335973, LOC106311729, LOC106307877, LOC106343097, LOC106306017, LOC106322465, LOC106324980, LOC106343993,
LOC106318062, LOC106327476, LOC106340580, LOC106321027, LOC106306684, LOC106344551, LOC106307789, LOC106316059, LOC106314699, LOC106314686, LOC106340401, LOC106324870, LOC106319597, LOC106310735, LOC106297956, LOC106295294, LOC106296965, LOC106299316, LOC106295323, LOC106344949, LOC106327734, LOC106298330, LOC106319053, LOC106297924, LOC106305336,
LOC106312831, LOC106304582, LOC106328014, LOC106327648, LOC106322979, LOC106310028, LOC106327735, LOC106341861, LOC106325872, LOC106304605, LOC106300964, LOC106342347, LOC106329363, LOC106327167, LOC106308755, LOC106342121, LOC106326091, LOC106344285, LOC106297761, LOC106332077, LOC106301901, LOC106337237, LOC106312561, LOC106312832, LOC106337503,
LOC106304499, LOC106315566, LOC106311937, LOC106324793, LOC106316756, LOC106322418, LOC106310807, LOC106339967, LOC106302270, LOC106298525, LOC106315647, LOC106343903, LOC106331530, LOC106327302, LOC106293808, LOC106327660, LOC106325285, LOC106325321, LOC106316436, LOC106300041, LOC106300578, LOC106310487, LOC106310667, LOC106312515, LOC106332384,
LOC106330623, LOC106307129, LOC106342527, LOC106344982, LOC106329717, LOC106296875, LOC106307551, LOC106331269, LOC106333662, LOC106298217, LOC106327474, LOC106325402, LOC106339400, LOC106340358, LOC106326598, LOC106314192, LOC106310787, LOC106319680, LOC106313439, LOC106297908, LOC106329854, LOC106298834, LOC106338723
